MapMan bin: Protein biosynthesis > mRNA quality control > Exon Junction complex (EJC)
Species: Carica papaya
Database: MapMan bin assignment (PLAZA 5.0)
Identifier: 17.3.1
Parent bin: Protein biosynthesis > mRNA quality control
Child terms with annotated genes: Protein biosynthesis > mRNA quality control > Exon Junction complex (EJC) > core components (4); Protein biosynthesis > mRNA quality control > Exon Junction complex (EJC) > peripheral components (6)

Protein biosynthesis > mRNA quality control > Exon Junction complex (EJC) > core components (4):
Cpa.g.sc84.26, Cpa.g.sc67.13, Cpa.g.sc67.14, Cpa.g.sc22.26

Protein biosynthesis > mRNA quality control > Exon Junction complex (EJC) > peripheral components (6):
- Cpa.g.sc81.96
- Cpa.g.sc10.47
- Cpa.g.sc81.97
- Cpa.g.sc2.30
- Cpa.g.sc231.10
- Cpa.g.sc2.26
